# Cellular respiration > tricarboxylic acid cycle > succinate dehydrogenase complex > components > membrane-anchor component SDH4

Organism: Triticum dicoccoides
Source: MapMan bin assignment (PLAZA 5.0)

Genes assigned to this bin (4):
TRIDC3BG073790 LOC119277283 TRIDC3AG065100 LOC119340974

Identifier: 2.3.6.1.4
Parent bin: Cellular respiration > tricarboxylic acid cycle > succinate dehydrogenase complex > components
